Pathway: Glycolysis / Gluconeogenesis - Moraxella cuniculi
KEGG pathway mcun00010
Organism: Moraxella cuniculi (Prokaryotes > Bacteria > other Gammaproteobacteria > Moraxella)
Derived from the reference map by orthology, which does not show that the pathway is active here.
Class: Metabolism > Carbohydrate metabolism

Gluconeogenesis, oxaloacetate => fructose-6P (module M00003, complete in this genome)
1. Oxaloacetate => Phosphoenolpyruvate. GTP + Oxaloacetate <=> GDP + Phosphoenolpyruvate + CO2 (R00431, EC 4.1.1.32). Catalysed by phosphoenolpyruvate carboxykinase (GTP): pckG (NCTC10297_01215). Alternatively: ITP + Oxaloacetate <=> IDP + Phosphoenolpyruvate + CO2 (R00726, EC 4.1.1.32). Catalysed by phosphoenolpyruvate carboxykinase (GTP): pckG.
2. Phosphoenolpyruvate <=> 2-Phospho-D-glycerate. 2-Phospho-D-glycerate <=> Phosphoenolpyruvate + H2O (R00658, EC 4.2.1.11). Catalysed by enolase 1/2/3: eno (NCTC10297_01057).
3. 2-Phospho-D-glycerate <=> 3-Phospho-D-glycerate (R01518, EC 5.4.2.11, 5.4.2.12). Catalysed by 2,3-bisphosphoglycerate-independent phosphoglycerate mutase: gpmI (NCTC10297_01274); 2,3-bisphosphoglycerate-dependent phosphoglycerate mutase: NCTC10297_00241.
4. 3-Phospho-D-glycerate <=> 3-Phospho-D-glyceroyl phosphate. ATP + 3-Phospho-D-glycerate <=> ADP + 3-Phospho-D-glyceroyl phosphate (R01512, EC 2.7.2.3). Catalysed by phosphoglycerate kinase: pgk (NCTC10297_01525).
5. 3-Phospho-D-glyceroyl phosphate <=> D-Glyceraldehyde 3-phosphate. D-Glyceraldehyde 3-phosphate + Orthophosphate + NAD+ <=> 3-Phospho-D-glyceroyl phosphate + NADH + H+ (R01061, EC 1.2.1.12). Catalysed by glyceraldehyde 3-phosphate dehydrogenase (phosphorylating): gapA (NCTC10297_01328), gap (NCTC10297_01642).
6. D-Glyceraldehyde 3-phosphate <=> Glycerone phosphate (R01015, EC 5.3.1.1). Catalysed by triosephosphate isomerase (TIM): tpiA (NCTC10297_00640).
7. Glycerone phosphate + D-Glyceraldehyde 3-phosphate <=> D-Fructose 1,6-bisphosphate. D-Fructose 1,6-bisphosphate <=> Glycerone phosphate + D-Glyceraldehyde 3-phosphate (R01068, EC 4.1.2.13). Catalysed by fructose-bisphosphate aldolase, class II: fda (NCTC10297_01523).
8. D-Fructose 1,6-bisphosphate => D-Fructose 6-phosphate. D-Fructose 1,6-bisphosphate + H2O <=> D-Fructose 6-phosphate + Orthophosphate (R00762, EC 3.1.3.11). Catalysed by fructose-1,6-bisphosphatase I: fbp_2 (NCTC10297_00917).

Pyruvate oxidation, pyruvate => acetyl-CoA (module M00307, complete in this genome)
1. Pyruvate + Thiamin diphosphate => 2-(alpha-Hydroxyethyl)thiamine diphosphate. Pyruvate + Thiamin diphosphate <=> 2-(alpha-Hydroxyethyl)thiamine diphosphate + CO2 (R00014, EC 1.2.4.1). Catalysed by pyruvate dehydrogenase E1 component: aceE (NCTC10297_01603).
2. 2-(alpha-Hydroxyethyl)thiamine diphosphate + Enzyme N6-(lipoyl)lysine <=> [Dihydrolipoyllysine-residue acetyltransferase] S-acetyldihydrolipoyllysine + Thiamin diphosphate (R03270, EC 1.2.4.1). Catalysed by pyruvate dehydrogenase E1 component: aceE.
3. [Dihydrolipoyllysine-residue acetyltransferase] S-acetyldihydrolipoyllysine <=> Acetyl-CoA + Enzyme N6-(dihydrolipoyl)lysine. Acetyl-CoA + Enzyme N6-(dihydrolipoyl)lysine <=> CoA + [Dihydrolipoyllysine-residue acetyltransferase] S-acetyldihydrolipoyllysine (R02569, EC 2.3.1.12). Catalysed by pyruvate dehydrogenase E2 component (dihydrolipoyllysine-residue acetyltransferase): aceF (NCTC10297_01602).
Alternative to steps 1-3: Pyruvate => Acetyl-CoA. Pyruvate + CoA + NAD+ <=> Acetyl-CoA + CO2 + NADH + H+ (R00209, EC 1.2.1.104). Catalysed by pyruvate dehydrogenase E1 component: aceE; dihydrolipoyl dehydrogenase: lpd (NCTC10297_00455); pyruvate dehydrogenase E2 component (dihydrolipoyllysine-residue acetyltransferase): aceF.
4. Enzyme N6-(dihydrolipoyl)lysine <=> Enzyme N6-(lipoyl)lysine. Enzyme N6-(dihydrolipoyl)lysine + NAD+ <=> Enzyme N6-(lipoyl)lysine + NADH + H+ (R07618, EC 1.8.1.4). Catalysed by dihydrolipoyl dehydrogenase: lpd.

Further reactions
alpha-D-Glucose 6-phosphate <=> D-Fructose 6-phosphate (R13199, EC 5.3.1.9). Catalysed by glucose-6-phosphate isomerase: pgi (NCTC10297_00360).
alpha-D-Glucose 6-phosphate <=> beta-D-Glucose 6-phosphate (R02739, EC 5.3.1.9). Catalysed by glucose-6-phosphate isomerase: pgi.
alpha-D-Glucose 6-phosphate <=> beta-D-Fructose 6-phosphate (R02740, EC 5.3.1.9). Catalysed by glucose-6-phosphate isomerase: pgi.
Pyruvate <=> Phosphoenolpyruvate. ATP + Pyruvate + H2O <=> AMP + Phosphoenolpyruvate + Orthophosphate (R00199, EC 2.7.9.2). Catalysed by pyruvate, water dikinase: ppsA (NCTC10297_01162).
Acetaldehyde <=> Acetate. Acetaldehyde + NADP+ + H2O <=> Acetate + NADPH + H+ (R00711, EC 1.2.1.-). Catalysed by aldehyde dehydrogenase: aldB (NCTC10297_01104).

Modules complete in this genome
Gluconeogenesis, oxaloacetate => fructose-6P (M00003)
Pyruvate oxidation, pyruvate => acetyl-CoA (M00307)
